One subsystem of EMBL GEMs Sphingomonas astaxanthinifaciens DSM 22298, a genome-scale metabolic model of Sphingomonas astaxanthinifaciens DSM 22298: 40 reactions and 1 gene.
The model file names no subsystems; reactions are grouped by the subsystem or pathway that their identifiers have in BiGG, VMH, KEGG or MetaCyc, so a group may be only a fragment of its pathway.

1. 5-Dehydro-D-gluconate transport via diffusion (extracellular to periplasm)
   5-Dehydro-D-gluconate [extracellular space] <=> 5-Dehydro-D-gluconate [periplasm]

2. Agmatine transport via diffusion (extracellular to periplasm)
   Agmatine [extracellular space] <=> Agmatine [periplasm]

3. D-alanyl-D-alanine (DalaDala) transport via diffusion (extracellular to periplasm)
   D-Alanyl-D-alanine [extracellular space] <=> D-Alanyl-D-alanine [periplasm]

4. L-aspartate transport via diffusion (extracellular to periplasm)
   L-Aspartate [extracellular space] <=> L-Aspartate [periplasm]

5. Butyrate transport via diffusion (extracellular to periplasm)
   Butyrate (n-C4:0) [extracellular space] <=> Butyrate (n-C4:0) [periplasm]

6. CMP transport via diffusion (extracellular to periplasm)
   CMP [extracellular space] <=> CMP [periplasm]

7. Copper (Cu+2) transport via diffusion (extracellular to periplasm)
   Cu2+ [extracellular space] <=> Cu2+ [periplasm]

8. Cytidine transport via diffusion (extracellular to periplasm)
   Cytidine [extracellular space] <=> Cytidine [periplasm]

9. D-Alanine transport via diffusion (extracellular to periplasm)
   D-Alanine [extracellular space] <=> D-Alanine [periplasm]

10. DAMP transport via diffusion (extracellular to periplasm)
   DAMP [extracellular space] <=> DAMP [periplasm]

11. Decanoate transport via diffusion (extracellular to periplasm)
   Decanoate (n-C10:0) [extracellular space] <=> Decanoate (n-C10:0) [periplasm]

12. DCMP transport via diffusion (extracellular to periplasm)
   DCMP [extracellular space] <=> DCMP [periplasm]

13. DGMP transport via diffusion (extracellular to periplasm)
   DGMP [extracellular space] <=> DGMP [periplasm]

14. Deoxyguanosine transport via diffusion (extracellular to periplasm)
   Deoxyguanosine [extracellular space] <=> Deoxyguanosine [periplasm]

15. DTMP transport via diffusion (extracellular to periplasm)
   DTMP [extracellular space] <=> DTMP [periplasm]

16. Fumarate transport via diffusion (extracellular to periplasm)
   Fumarate [extracellular space] <=> Fumarate [periplasm]

17. Glycero-3-phosphoethanolamine transport via diffusion (extracellular to periplasm)
   Sn-Glycero-3-phosphoethanolamine [extracellular space] <=> Sn-Glycero-3-phosphoethanolamine [periplasm]

18. D-galactose transport via diffusion (extracellular to periplasm)
   D-Galactose [extracellular space] <=> D-Galactose [periplasm]

19. D-glucuronat transport via diffusion (extracellular to periplasm)
   D-Glucuronate [extracellular space] <=> D-Glucuronate [periplasm]

20. L-glutamate transport via diffusion (extracellular to periplasm)
   L-Glutamate [extracellular space] <=> L-Glutamate [periplasm]

21. GMP transport via diffusion (extracellular to periplasm)
   GMP [extracellular space] <=> GMP [periplasm]

22. Guanosine transport via diffusion (extracellular to periplasm)
   Guanosine [extracellular space] <=> Guanosine [periplasm]

23. H2O transport via diffusion (extracellular to periplasm)
   H2O [extracellular space] <=> H2O [periplasm]
   Genes: WP_029941552.1 (can also be spontaneous)

24. Hexanoate transport via diffusion (extracellular to periplasm)
   Hexanoate (n-C6:0) [extracellular space] <=> Hexanoate (n-C6:0) [periplasm]

25. IMP transport via diffusion (extracellular to periplasm)
   IMP [extracellular space] <=> IMP [periplasm]

26. Magnesium (Mg+2) transport via diffusion (extracellular to periplasm)
   Magnesium [extracellular space] <=> Magnesium [periplasm]

27. Manganese (Mn+2) transport via diffusion (extracellular to periplasm)
   Mn2+ [extracellular space] <=> Mn2+ [periplasm]

28. Ammonia transport via diffusion (extracellular to periplasm)
   Ammonium [extracellular space] <=> Ammonium [periplasm]
   Genes: none (spontaneous)

29. Nitrite transport via diffusion (extracellular to periplasm)
   Nitrite [extracellular space] <=> Nitrite [periplasm]

30. Oxygen transport via diffusion (extracellular to periplasm)
   O2 [extracellular space] <=> O2 [periplasm]

31. Oxaloacetate transport via diffusion extracellular to periplasm, EC 5.3.2.2
   Oxaloacetate [extracellular space] <=> Oxaloacetate [periplasm]

32. Octanoate transport via diffusion (extracellular to periplasm)
   Octanoate (n-C8:0) [extracellular space] <=> Octanoate (n-C8:0) [periplasm]

33. Orotate transport via diffusion (extracellular to periplasm)
   Orotate [extracellular space] <=> Orotate [periplasm]

34. L-Prolinylglycine transport via diffusion (extracellular to periplasm)
   L-Prolinylglycine [extracellular space] <=> L-Prolinylglycine [periplasm]

35. L-proline transport via diffusion (extracellular to periplasm)
   L-Proline [extracellular space] <=> L-Proline [periplasm]

36. Ribose transport via diffusion (extracellular to periplasm)
   D-Ribose [extracellular space] <=> D-Ribose [periplasm]

37. UMP transport via diffusion (extracellular to periplasm)
   UMP [extracellular space] <=> UMP [periplasm]

38. XMP transport via diffusion (extracellular to periplasm)
   Xanthosine 5'-phosphate [extracellular space] <=> Xanthosine 5'-phosphate [periplasm]

39. Xanthosine transport via diffusion (extracellular to periplasm)
   Xanthosine [extracellular space] <=> Xanthosine [periplasm]

40. Zinc (Zn+2) transport via diffusion (extracellular to periplasm)
   Zinc [extracellular space] <=> Zinc [periplasm]

Subsystem: Transport, Outer Membrane Porin